Organism: Phyllostachys edulis
Source: MapMan bin assignment (PLAZA 5.0)

Genes assigned to this bin (3):
- PH02Gene01376
- PH02Gene51337
- PH02Gene04272

MapMan bin: Cell wall organisation > pectin > rhamnogalacturonan II > biosynthesis > 2-keto-3-deoxymanno-octulosonic acid (KDO) biosynthesis > CMP-KDO synthetase
Identifier: 21.3.3.1.2.3
Parent bin: Cell wall organisation > pectin > rhamnogalacturonan II > biosynthesis > 2-keto-3-deoxymanno-octulosonic acid (KDO) biosynthesis
